Pyridoxine 5'-phosphate biosynthesis in Erythrobacter neustonensis

Class: Cofactor biosynthesis. Proteins placed by automatic annotation (unreviewed entries).

Sub-pathway: pyridoxine 5'-phosphate from D-erythrose 4-phosphate
Step 4 of 5: 4-hydroxythreonine-4-phosphate dehydrogenase (EC 1.1.1.262). Genes: pdxA (A9D12_00615, A0A192CZL8)
  4-(phosphooxy)-L-threonine + NAD(+) = 3-amino-2-oxopropyl phosphate + CO2 + NADH [RHEA:32275]
Step 5 of 5: pyridoxine 5'-phosphate synthase (EC 2.6.99.2). Genes: pdxJ (A9D12_09760, A0A192D3Y0)
  3-amino-2-oxopropyl phosphate + 1-deoxy-D-xylulose 5-phosphate = pyridoxine 5'-phosphate + phosphate + 2 H2O + H(+) [RHEA:15265]
